Pathway: Cysteine and methionine metabolism - Lactobacillus amylovorus 30SC
KEGG pathway lai00270
Organism: Lactobacillus amylovorus 30SC (Prokaryotes > Bacteria > Bacilli > Lactobacillus)
Projected from a reference pathway through KEGG orthologs, so not all of it need apply to this organism.
Class: Metabolism > Amino acid metabolism

Cysteine biosynthesis, serine => cysteine (module M00021, complete in this genome)
Step 1: L-Serine <=> O-Acetyl-L-serine. L-Serine + Acetyl-CoA <=> O-Acetyl-L-serine + CoA (R00586, EC 2.3.1.30). Catalysed by serine O-acetyltransferase: LAC30SC_06930.
Step 2: O-Acetyl-L-serine + Hydrogen sulfide => L-Cysteine. O-Acetyl-L-serine + Hydrogen sulfide <=> L-Cysteine + Acetate (R00897, EC 2.5.1.47). Catalysed by cysteine synthase: LAC30SC_06935.

Cysteine biosynthesis, methionine => cysteine (module M00609, partly present)
Step 1: L-Methionine => S-Adenosyl-L-methionine. Orthophosphate + Diphosphate + S-Adenosyl-L-methionine <=> ATP + L-Methionine + H2O (R00177, EC 2.5.1.6). Catalysed by S-adenosylmethionine synthetase: LAC30SC_08810.
Step 2: S-Adenosyl-L-methionine => S-Adenosyl-L-homocysteine. Reaction R10404. No gene is listed for this step.
Step 3: S-Adenosyl-L-homocysteine => S-Ribosyl-L-homocysteine. S-Adenosyl-L-homocysteine + H2O <=> S-Ribosyl-L-homocysteine + Adenine (R00194, EC 3.2.2.9). Catalysed by adenosylhomocysteine nucleosidase: LAC30SC_04095.
Step 4: S-Ribosyl-L-homocysteine => L-Homocysteine. S-Ribosyl-L-homocysteine <=> (S)-4,5-Dihydroxypentane-2,3-dione + L-Homocysteine (R01291, EC 4.4.1.21). Catalysed by S-ribosylhomocysteine lyase: LAC30SC_05445.
Step 5: L-Homocysteine => L-Cystathionine. Reaction R10305. No gene is listed for this step.
Step 6: L-Cystathionine <=> L-Cysteine. Reaction R01001. No gene is listed for this step.

Further reactions
- 5'-Methylthioadenosine => 5-Methylthio-D-ribose. 5'-Methylthioadenosine + H2O <=> Adenine + 5-Methylthio-D-ribose (R01401, EC 3.2.2.9). Catalysed by adenosylhomocysteine nucleosidase: LAC30SC_04095.
- L-Aspartate => 4-Phospho-L-aspartate. ATP + L-Aspartate <=> ADP + 4-Phospho-L-aspartate (R00480, EC 2.7.2.4). Catalysed by aspartate kinase: LAC30SC_04270.
- 4-Phospho-L-aspartate => L-Aspartate 4-semialdehyde. L-Aspartate 4-semialdehyde + Orthophosphate + NADP+ <=> 4-Phospho-L-aspartate + NADPH + H+ (R02291, EC 1.2.1.11). Catalysed by aspartate-semialdehyde dehydrogenase: LAC30SC_04305.
- L-Homoserine => O-Phospho-L-homoserine. ATP + L-Homoserine <=> ADP + O-Phospho-L-homoserine (R01771, EC 2.7.1.39). Catalysed by homoserine kinase: LAC30SC_06770.
- L-Cystathionine => L-Homocysteine. L-Cystathionine + H2O <=> L-Homocysteine + Ammonia + Pyruvate (R01286, EC 4.4.1.13). Catalysed by cysteine-S-conjugate beta-lyase: LAC30SC_03730.
- S-Adenosyl-L-methionine => S-Adenosyl-L-homocysteine. S-Adenosyl-L-methionine + DNA cytosine <=> S-Adenosyl-L-homocysteine + 5-Methylcytosine in DNA (R04858, EC 2.1.1.37). Catalysed by DNA (cytosine-5)-methyltransferase 1: LAC30SC_10930.
- L-Homocysteine => L-Methionine. S-Methyl-L-methionine + L-Homocysteine <=> 2 L-Methionine (R11063, EC 2.1.1.10). Catalysed by homocysteine S-methyltransferase: mmuM (LAC30SC_05050).
- 2-Oxobutanoate <=> (S)-2-Aminobutanoate. (S)-2-Aminobutanoate + 2-Oxoglutarate <=> 2-Oxobutanoate + L-Glutamate (R10991, EC 2.6.1.42). Catalysed by branched-chain amino acid aminotransferase: LAC30SC_07475.
- L-Cysteine <=> Pyruvate. L-Cysteine + H2O <=> Hydrogen sulfide + Pyruvate + Ammonia (R00782, EC 4.4.1.13). Catalysed by cysteine-S-conjugate beta-lyase: LAC30SC_03730.
- Mercaptopyruvate => 3-Mercaptolactate. 3-Mercaptolactate + NAD+ <=> Mercaptopyruvate + NADH + H+ (R03104, EC 1.1.1.27). Catalysed by L-lactate dehydrogenase: LAC30SC_01270, ldh (LAC30SC_04560), LAC30SC_08225.
- L-Cystine => Thiocysteine. L-Cystine + H2O <=> Pyruvate + Ammonia + Thiocysteine (R02408, EC 4.4.1.13). Catalysed by cysteine-S-conjugate beta-lyase: LAC30SC_03730.
- L-Serine => Dehydroalanine. L-Serine <=> Dehydroalanine + H2O (R00590, EC 4.3.1.17). Catalysed by L-serine dehydratase: LAC30SC_07760, LAC30SC_07765.
- O-Phospho-L-serine => L-Cysteine. O-Phospho-L-serine + Hydrogen sulfide <=> L-Cysteine + Orthophosphate (R07274, EC 2.5.1.47). Catalysed by cysteine synthase: LAC30SC_06935.
- L-Methionine S-oxide => L-Methionine. L-Methionine + Thioredoxin disulfide + H2O <=> L-Methionine S-oxide + Thioredoxin (R02025, EC 1.8.4.14). Catalysed by L-methionine (R)-S-oxide reductase: LAC30SC_01375.

Modules complete in this genome
- Cysteine biosynthesis, serine => cysteine (M00021)
